Pathway: Terpenoid backbone biosynthesis - Lysinibacillus canaveralius 3P01SB
KEGG pathway lcan00900
Organism: Lysinibacillus canaveralius 3P01SB
Derived from the reference map by orthology, which does not show that the pathway is active here.
Only part of this genome's gene assignments is listed here.
Class: Metabolism > Metabolism of terpenoids and polyketides

Terpenoids, also known as isoprenoids, are a large class of natural products consisting of isoprene (C5) units. There are two biosynthetic pathways, the mevalonate pathway and the non-mevalonate pathway or the MEP/DOXP pathway, for the terpenoid building blocks: isopentenyl diphosphate (IPP) and dimethylallyl diphosphate (DMAPP). The action of prenyltransferases then generates higher-order building blocks: geranyl diphosphate (GPP), farsenyl diphosphate (FPP), and geranylgeranyl diphosphate (GGPP), which are the precursors of monoterpenoids (C10), sesquiterpenoids (C15), and diterpenoids (C20), respectively. Condensation of these building blocks gives rise to the precursors of sterols (C30) and carotenoids (C40). The MEP/DOXP pathway is absent in higher animals and fungi, but in green plants the MEP/DOXP and mevalonate pathways co-exist in separate cellular compartments. The MEP/DOXP pathway, operating in the plastids, is responsible for the formation of essential oil monoterpenes and linalyl acetate, some sesquiterpenes, diterpenes, and carotenoids and phytol. The mevalonate pathway, operating in the cytosol, gives rise to triterpenes, sterols, and most sesquiterpenes.

Reactions:
* 2-C-Methyl-D-erythritol 2,4-cyclodiphosphate => 1-Hydroxy-2-methyl-2-butenyl 4-diphosphate. 2-C-Methyl-D-erythritol 2,4-cyclodiphosphate + 2 Reduced ferredoxin <=> 1-Hydroxy-2-methyl-2-butenyl 4-diphosphate + H2O + 2 Oxidized ferredoxin (R08689, EC 1.17.7.1). Catalysed by (E)-4-hydroxy-3-methylbut-2-enyl-diphosphate synthase: ispG (AA0Y26_14210).
* 2-C-Methyl-D-erythritol 2,4-cyclodiphosphate => 1-Hydroxy-2-methyl-2-butenyl 4-diphosphate. 1-Hydroxy-2-methyl-2-butenyl 4-diphosphate + H2O + Oxidized flavodoxin <=> 2-C-Methyl-D-erythritol 2,4-cyclodiphosphate + Reduced flavodoxin (R10859, EC 1.17.7.3). Catalysed by (E)-4-hydroxy-3-methylbut-2-enyl-diphosphate synthase: ispG.
